Pathway: Streptomycin biosynthesis - Cereibacter azotoformans
KEGG pathway cazt00521
Organism: Cereibacter azotoformans (Prokaryotes > Bacteria > Alphaproteobacteria > Cereibacter)
The steps and any description are KEGG's general ones. This genome's genes are matched to them by orthology.
Class: Metabolism > Biosynthesis of other secondary metabolites

[dTDP-L-Rha biosynthesis, Glc-1P => dTDP-L-Rha (module M00793, complete in this genome)]
(1) D-Glucose 1-phosphate => dTDP-glucose. dTTP + D-Glucose 1-phosphate <=> Diphosphate + dTDP-glucose (R02328, EC 2.7.7.24). Catalysed by glucose-1-phosphate thymidylyltransferase: rfbA (LV780_19960).
(2) dTDP-glucose => dTDP-4-oxo-6-deoxy-D-glucose. dTDP-glucose <=> dTDP-4-oxo-6-deoxy-D-glucose + H2O (R06513, EC 4.2.1.46). Catalysed by dTDP-glucose 4,6-dehydratase: rfbB (LV780_19945).
(3) dTDP-4-oxo-6-deoxy-D-glucose <=> dTDP-4-dehydro-beta-L-rhamnose (R06514, EC 5.1.3.13). Catalysed by dTDP-4-dehydrorhamnose 3,5-epimerase: rfbC (LV780_09795), rfbC (LV780_19940).
(4) dTDP-4-dehydro-beta-L-rhamnose => dTDP-L-rhamnose. dTDP-L-rhamnose + NADP+ <=> dTDP-4-dehydro-beta-L-rhamnose + NADPH + H+ (R02777, EC 1.1.1.133). Catalysed by dTDP-4-dehydrorhamnose reductase: rfbD (LV780_19955).

[Further reactions]
* D-Glucose 1-phosphate <=> D-Glucose 6-phosphate (R08639, EC 5.4.2.2). Catalysed by phosphoglucomutase: LV780_05325.
* 1D-myo-Inositol 3-phosphate => myo-Inositol. 1D-myo-Inositol 3-phosphate + H2O <=> myo-Inositol + Orthophosphate (R01187, EC 3.1.3.25). Catalysed by myo-inositol-1(or 4)-monophosphatase: LV780_02610, LV780_10545, LV780_12860.
* D-Glucose => D-Glucose 6-phosphate. ATP + D-Glucose <=> ADP + D-Glucose 6-phosphate (R00299, EC 2.7.1.2). Catalysed by glucokinase: LV780_05365.

[Modules complete in this genome]
* dTDP-L-Rha biosynthesis, Glc-1P => dTDP-L-Rha (M00793)
